One subsystem of EMBL GEMs Desulfovibrio alkalitolerans DSM 16529, a genome-scale metabolic model of Desulfovibrio alkalitolerans DSM 16529: 5 reactions and 7 genes.
The model file names no subsystems; reactions are grouped by the subsystem or pathway that their identifiers have in BiGG, VMH, KEGG or MetaCyc, so a group may be only a fragment of its pathway.

reaction | equation | compartment | EC | gene rule | PMID
Acetate kinase | Acetate + ATP ⇌ Acetyl phosphate + ADP | cytosol | 2.7.2.15 | WP_020885992.1 | -
Phosphotransacetylase | Acetyl-CoA + Phosphate ⇌ Acetyl phosphate + CoA | cytosol | 2.3.1.8 | WP_020885482.1 or WP_020885991.1 | -
Acetyl-CoA synthetase | Acetate + ATP + CoA → Acetyl-CoA + AMP + Diphosphate | cytosol | 6.2.1.1 | WP_020885493.1 or WP_020887053.1 | -
Alcohol dehydrogenase (ethanol) | Ethanol + NAD+ ⇌ Acetaldehyde + H+ + NADH | cytosol | 1.1.1.71 | WP_020887173.1 or WP_020887404.1 | -
Pyruvate synthase | CoA + 2 Flavodoxin semi oxidized + Pyruvate → Acetyl-CoA + CO2 + 2 Flavodoxin reduced + H+ | cytosol | - | - | -

Genes: WP_020885992.1, WP_020885493.1, WP_020887053.1, WP_020887173.1, WP_020887404.1, WP_020885482.1, WP_020885991.1

Subsystem: Pyruvate metabolism